8128 (GEMsforTrophicLevels): Beta oxidation of branched-chain fatty acids (mitochondrial)
Organism: Oreochromis niloticus
13 reactions and 10 genes.

reaction | equation | compartment | EC | gene rule | PMID
HMR_3522: Medium-Chain Acyl Coenzyme A Dehydrogenase | 4(R),8-dimethyl-nonanoyl-CoA + FAD -> 4(R),8-dimethyl-trans-2-nonenoyl-CoA + FADH2 | mitochondria | 1.3.8.7, 1.3.8.8 | LOC100698696 or acadm | 10407780, 9819701, 9469587
HMR_3523 | 4(R),8-dimethyl-trans-2-nonenoyl-CoA + H2O -> 3(S)-hydroxy-4(R),8-dimethyl-nonanoyl-CoA | mitochondria | 4.2.1.17 | (hadhab or hadhaa) and echs1 and ehhadh | 10407780, 9819701, 9469587
HMR_3524 | 3(S)-hydroxy-4(R),8-dimethyl-nonanoyl-CoA + NAD+ -> 3-oxo-4(R),8-dimethyl-nonanoyl-CoA + H+ + NADH | mitochondria | 1.1.1.35, 1.1.1.211 | (hadhab or hadhaa) and hsd17b10 | 10407780, 9819701, 9469587
HMR_3525 | 3-oxo-4(R),8-dimethyl-nonanoyl-CoA + CoA -> 2(R),6-dimethyl-heptanoyl-CoA + acetyl-CoA | mitochondria | 2.3.1.16, 1.1.1.211 | (hadhab or hadhaa) and hadhb and acaa2 | 10407780, 9819701, 9469587
HMR_3526 | 2(R),6-dimethyl-heptanoyl-CoA -> 2(S),6-dimethyl-heptanoyl-CoA | mitochondria | 5.1.99.4 | amacr | 10407780, 9819701, 9469587
HMR_3527 | 2(S),6-dimethyl-heptanoyl-CoA + FAD -> 2,6-dimethyl-trans-2-heptenoyl-CoA + FADH2 | mitochondria | 1.3.8.7, 1.3.8.8 | LOC100698696 or acadm | 10407780, 9819701, 9469587
HMR_3528 | 2,6-dimethyl-trans-2-heptenoyl-CoA + H2O -> 3(S)-hydroxy-2(S),6-dimethyl-heptanoyl-CoA | mitochondria | 4.2.1.17 | (hadhab or hadhaa) and echs1 and ehhadh | 9469587, 10407780, 9819701
HMR_3529 | 3(S)-hydroxy-2(S),6-dimethyl-heptanoyl-CoA + NAD+ -> 3-oxo-(2S)-methylisocapryloyl-CoA + H+ + NADH | mitochondria | 1.1.1.35, 1.1.1.211 | (hadhab or hadhaa) and hsd17b10 | 10407780, 9819701, 9469587
HMR_3530 | 3-oxo-(2S)-methylisocapryloyl-CoA + CoA -> 4-methyl-pentanoyl-CoA + propanoyl-CoA | mitochondria | 2.3.1.16, 1.1.1.211 | (hadhab or hadhaa) and hadhb and acaa2 | 10407780, 9819701, 9469587
HMR_3531 | 4-methyl-pentanoyl-CoA + FAD -> 4-methyl-trans-2-pentenoyl-CoA + FADH2 | mitochondria | 1.3.8.7, 1.3.8.8 | LOC100698696 or acadm | 9469587, 9819701, 10407780
HMR_3532 | 4-methyl-trans-2-pentenoyl-CoA + H2O -> 3(S)-hydroxy-4-methyl-pentanoyl-CoA | mitochondria | 4.2.1.17 | (hadhab or hadhaa) and echs1 and ehhadh | 10407780, 9819701, 9469587
HMR_3533 | 3(S)-hydroxy-4-methyl-pentanoyl-CoA + NAD+ -> 3-oxo-4-methyl-pentanoyl-CoA + H+ + NADH | mitochondria | 1.1.1.35, 1.1.1.211 | (hadhab or hadhaa) and hsd17b10 | 10407780, 9819701, 9469587
HMR_3534 | 3-oxo-4-methyl-pentanoyl-CoA + CoA -> acetyl-CoA + isobutyryl-CoA | mitochondria | 2.3.1.16, 1.1.1.211 | (hadhab or hadhaa) and hadhb and acaa2 | 10407780, 9819701, 9469587